# Protein biosynthesis > ribosome biogenesis > small ribosomal subunit (SSU) > SSU processome

Organism: Physcomitrium patens
Source: MapMan bin assignment (MapMan store resource 542)

Protein biosynthesis > ribosome biogenesis > small ribosomal subunit (SSU) > SSU processome > pre-40S ribosomal subunit nuclear assembly (33):
pp3c10_24110v3.1 pp3c10_5710v3.1 pp3c13_22280v3.1 pp3c13_7740v3.1 pp3c13_7750v3.1 pp3c13_9300v3.1 pp3c14_4070v3.1 pp3c15_1000v3.1 pp3c16_16520v3.1 pp3c18_6690v3.1 pp3c19_12460v3.1 pp3c19_13580v3.1 pp3c1_22730v3.1 pp3c1_3590v3.1 pp3c22_14490v3.1 pp3c24_9020v3.1 pp3c24_9070v3.1 pp3c25_4340v3.1 pp3c25_4350v3.1 pp3c26_4890v3.1 pp3c3_10580v3.1 pp3c3_27620v3.1 pp3c4_30330v3.1 pp3c4_31210v3.1 pp3c5_4450v3.1
pp3c6_25920v3.1 pp3c7_4500v3.1 pp3c7_9990v3.1 pp3c8_11620v3.1 pp3c9_12610v3.1 pp3c9_17240v3.1 pp3c9_6000v3.1 pp3s222_10v3.1

Protein biosynthesis > ribosome biogenesis > small ribosomal subunit (SSU) > SSU processome > pre-40S ribosomal subunit nuclear export (3):
- pp3c20_22360v3.1
- pp3c26_3100v3.1
- pp3c2_270v3.1

Identifier: 17.1.3.2
Parent bin: Protein biosynthesis > ribosome biogenesis > small ribosomal subunit (SSU)
Child terms with annotated genes: Protein biosynthesis > ribosome biogenesis > small ribosomal subunit (SSU) > SSU processome > pre-40S ribosomal subunit nuclear assembly (33); Protein biosynthesis > ribosome biogenesis > small ribosomal subunit (SSU) > SSU processome > pre-40S ribosomal subunit nuclear export (3)
